One subsystem of AGORA2 Dorea longicatena ERR1022475, a genome-scale metabolic model of Dorea longicatena ERR1022475, version 2.01: 14 reactions and 16 genes.

- N-acetylneuraminate → N-acetyl-D-mannosamine + Pyruvate in the cytosol. N-Acetylneuraminate lyase (EC 4.1.3.3), encoded by ERR1022475.contigs.RAST.CDS.1374. Rhea 23299; KEGG R01811; MetaNetX MNXR95296.
- N-acetyl-D-mannosamine + ATP → N-acetyl-D-mannosamine 6-phosphate(2-) + ADP + H+ in the cytosol. N-Acetyl-D-Mannosamine Kinase (EC 2.7.1.60), encoded by ERR1022475.contigs.RAST.CDS.1371. Rhea 25256; KEGG R02705; MetaNetX MNXR95805.
- N-acetyl-D-mannosamine 6-phosphate(2-) ⇌ N-acetyl-D-glucosamine 6-phosphate(2-) in the cytosol. N-acetylmannosamine 6-phosphate epimerase (EC 5.1.3.9), encoded by ERR1022475.contigs.RAST.CDS.1375. MetaNetX MNXR81674.
- N-acetyl-D-glucosamine 6-phosphate(2-) + H2O → Acetate + D-Glucosamine 6-phosphate in the cytosol. N-Acetylglucosamine-6-Phosphate Deacetylase (EC 3.5.1.25), encoded by ERR1022475.contigs.RAST.CDS.1369. Rhea 22939; KEGG R02059; MetaNetX MNXR95528.
- D-Glucosamine 6-phosphate + H2O → D-Fructose 6-phosphate + Ammonium in the cytosol. Glucosamine-6-Phosphate Deaminase (EC 3.5.99.6), encoded by ERR1022475.contigs.RAST.CDS.349 or ERR1022475.contigs.RAST.CDS.1376. Rhea 12175; KEGG R00765; MetaNetX MNXR99905.
- D-Fructose 6-phosphate + L-glutamine → D-Glucosamine 6-phosphate + L-glutamate in the cytosol. Glutamine-Fructose-6-Phosphate Transaminase (EC 2.6.1.16), encoded by ERR1022475.contigs.RAST.CDS.1738. MetaNetX MNXR100107.
- H2O + UDP-N-acetyl-alpha-D-glucosamine(2-) ⇌ N-acetyl-D-mannosamine + H+ + UDP in the cytosol. UDP-N-acetyl-D-glucosamine 2-epimerase (Hydrolysis) (EC 3.2.1.183, 5.1.3.14, 5.1.3.7), encoded by ERR1022475.contigs.RAST.CDS.2944. KEGG R00414; MetaNetX MNXR105025.
- ATP + D-Glucosamine → ADP + D-Glucosamine 6-phosphate + H+ in the cytosol. Hexokinase (D-Glucosamine:ATP) (EC 2.7.1.1, 2.7.1.8), no gene assigned. Rhea 10951; KEGG R01961; MetaNetX MNXR100613.
- N-Acetyl-D-glucosamine 1-phosphate + H+ + UTP → Diphosphate + UDP-N-acetyl-alpha-D-glucosamine(2-) in the cytosol. UDP-N-Acetylglucosamine Diphosphorylase (EC 2.7.7.23), encoded by unknown gene and ERR1022475.contigs.RAST.CDS.698. MetaNetX MNXR105033.
- UDP-N-acetyl-alpha-D-glucosamine(2-) ⇌ UDP-N-acetyl-D-mannosamine in the cytosol. UDP-N-acetylglucosamine 2-epimerase (EC 5.1.3.14), encoded by ERR1022475.contigs.RAST.CDS.2944. MetaNetX MNXR55976.
- UDP-N-acetyl-D-mannosamine + Undecaprenyl diphospho N-acetyl-glucosamine ⇌ N-Acetyl-beta-D-mannosaminyl-1,4-N-acetyl-D- glucosaminyldiphosphoundecaprenol + H+ + UDP in the cytosol. beta-1,4-N-acetylmannosaminyltransferase (EC 2.4.1.187), no gene assigned. MetaNetX MNXR71097.
- UDP-N-acetyl-alpha-D-glucosamine(2-) ⇌ UDP-N-acetyl-D-galactosamine(2-) in the cytosol. UDP-N-Acetylglucosamine 4-Epimerase (EC 5.1.3.7), encoded by ERR1022475.contigs.RAST.CDS.479 or ERR1022475.contigs.RAST.CDS.2027 or ERR1022475.contigs.RAST.CDS.190 or ERR1022475.contigs.RAST.CDS.263 or ERR1022475.contigs.RAST.CDS.1607. MetaNetX MNXR55978.
- Phosphoenolpyruvate + UDP-N-acetyl-alpha-D-glucosamine(2-) ⇌ phosphate + UDP-N-acetyl-3-O-(1-carboxyvinyl)-D-glucosamine in the cytosol. UDP-N-acetylglucosamine 1-carboxyvinyltransferase (EC 2.5.1.7), encoded by ERR1022475.contigs.RAST.CDS.3056. MetaNetX MNXR55980.
- UDP-D-galactose(2-) → UDP-D-galacto-1,4-furanose in the cytosol. UDPgalactopyranose mutase (EC 5.4.99.9), encoded by ERR1022475.contigs.RAST.CDS.1740. MetaNetX MNXR55999.

Subsystem: Aminosugar metabolism